A KEGG organism pathway
Organism: Azospirillum lipoferum (Prokaryotes > Bacteria > Alphaproteobacteria > Azospirillum)
Projected from a reference pathway through KEGG orthologs, so not all of it need apply to this organism.

Reaction sequence 1 (genes listed for only part of it)
Step 1: Pyruvate => (R)-2-Methylmalate. Reaction R07399. No gene is listed for this step.
Step 2: (R)-2-Methylmalate <=> 2-Methylmaleate. (R)-2-Methylmalate <=> 2-Methylmaleate + H2O (R03896, EC 4.2.1.35). Catalysed by 3-isopropylmalate/(R)-2-methylmalate dehydratase large subunit: leuC1 (AZOLI_2479), leuC2 (AZOLI_p10237), AZOLI_p20493; 3-isopropylmalate/(R)-2-methylmalate dehydratase small subunit: leuD1 (AZOLI_0698), leuD2 (AZOLI_p10236), AZOLI_p20494.
Step 3: 2-Methylmaleate <=> D-erythro-3-Methylmalate. 2-Methylmaleate + H2O <=> D-erythro-3-Methylmalate (R03898, EC 4.2.1.35). Catalysed by 3-isopropylmalate/(R)-2-methylmalate dehydratase large subunit: leuC1, leuC2, AZOLI_p20493; 3-isopropylmalate/(R)-2-methylmalate dehydratase small subunit: leuD1, leuD2, AZOLI_p20494.
Step 4: D-erythro-3-Methylmalate <=> 2-Oxobutanoate. 2-Oxobutanoate + CO2 + NADH + H+ <=> D-erythro-3-Methylmalate + NAD+ (R00994, EC 1.1.1.85). Catalysed by 3-isopropylmalate dehydrogenase: leuB (AZOLI_0699).

Further reactions
* Pyruvate => Parapyruvate. Parapyruvate <=> 2 Pyruvate (R00008, EC 4.1.3.17). Catalysed by 4-hydroxy-4-methyl-2-oxoglutarate aldolase: AZOLI_0345, AZOLI_2376, ligK (AZOLI_p20168).
* Pyruvate => (S)-2-Acetolactate. (S)-2-Acetolactate + CO2 <=> 2 Pyruvate (R00226, EC 2.2.1.6). Catalysed by acetolactate synthase I/II/III large subunit: ilvI (AZOLI_2237), ilvB (AZOLI_p30534); acetolactate synthase I/III small subunit: ilvH (AZOLI_2236).
* Itaconate <=> Itaconyl-CoA. ATP + Itaconate + CoA <=> ADP + Orthophosphate + Itaconyl-CoA (R02404, EC 6.2.1.5). Catalysed by succinyl-CoA synthetase alpha subunit: sucD1 (AZOLI_0205), sucD2 (AZOLI_p10321); succinyl-CoA synthetase beta subunit: sucC1 (AZOLI_0206), sucC2 (AZOLI_p10320).

Name of this pathway: C5-Branched dibasic acid metabolism - Azospirillum lipoferum
KEGG pathway ali00660
Class: Metabolism > Carbohydrate metabolism
